Organism: Anaerotruncus colihominis DSM 17241. Proteins placed by automatic annotation (unreviewed entries).

Member: tRNA (guanine(46)-N(7))-methyltransferase (EC 2.1.1.33). Genes: trmB (ANACOL_02657, B0PCZ4)
  guanosine(46) in tRNA + S-adenosyl-L-methionine = N(7)-methylguanosine(46) in tRNA + S-adenosyl-L-homocysteine [RHEA:42708]

Pathway: N(7)-methylguanine-tRNA biosynthesis (trna modification) in Anaerotruncus colihominis DSM 17241.
